L-tryptophan biosynthesis in Ophiocordyceps australis

Class: Amino-acid biosynthesis. Proteins placed by automatic annotation (unreviewed entries).

Sub-pathway: L-tryptophan from chorismate
Step 4 of 5: indole-3-glycerol-phosphate synthase (EC 4.1.1.48); phosphoribosylanthranilate isomerase (EC 5.3.1.24); anthranilate synthase (EC 4.1.3.27). Genes: CDD81_6759 (A0A2C5Y5H9), CDD82_3828 (A0A2C5ZWA9)
  1-(2-carboxyphenylamino)-1-deoxy-D-ribulose 5-phosphate + H(+) = (1S,2R)-1-C-(indol-3-yl)glycerol 3-phosphate + CO2 + H2O [RHEA:23476]
  N-(5-phospho-beta-D-ribosyl)anthranilate = 1-(2-carboxyphenylamino)-1-deoxy-D-ribulose 5-phosphate [RHEA:21540]
  chorismate + L-glutamine = anthranilate + pyruvate + L-glutamate + H(+) [RHEA:21732]
Step 5 of 5: tryptophan synthase (EC 4.2.1.20). Genes: CDD81_6723 (A0A2C5XZR5), CDD82_2540 (A0A2C5ZGQ6)
  (1S,2R)-1-C-(indol-3-yl)glycerol 3-phosphate + L-serine = D-glyceraldehyde 3-phosphate + L-tryptophan + H2O [RHEA:10532]

Not placed at a step:
Other members. Genes: CDD81_3256 (A0A2C5Y6L4), CDD82_5607 (A0A2C5Z1X8)
